Chromatin organisation > post-translational histone modification > histone lysine methylation > COMPASS histone trimethylation complex > component RBL
Carpinus fangiana, MapMan bin assignment (PLAZA 5.0)

Identifier: 12.3.3.1.2
Parent bin: Chromatin organisation > post-translational histone modification > histone lysine methylation > COMPASS histone trimethylation complex

Genes assigned to this bin (1):
- Cfa023087
